Predicted complex ACBD4-DOP1A-PITPNM2-PRRT4 and others
Organism: Homo sapiens
Complex Portal accession: CPX-14631

Components:
- PRRT4 (Proline-rich transmembrane protein 4, UniProt C9JH25)
- VAPB (Vesicle-associated membrane protein-associated protein B/C, UniProt O95292)
- DOP1A (Protein DOP1A, UniProt Q5JWR5)
- TTC39B (Tetratricopeptide repeat protein 39B, UniProt Q5VTQ0)
- ACBD4 (Acyl-CoA-binding domain-containing protein 4, UniProt Q8NC06)
- USP33 (Ubiquitin carboxyl-terminal hydrolase 33, UniProt Q8TEY7)
- PITPNM2 (Membrane-associated phosphatidylinositol transfer protein 2, UniProt Q9BZ72)
- USP20 (Ubiquitin carboxyl-terminal hydrolase 20, UniProt Q9Y2K6)

hu.MAP: huMAP3_06849.1
Evidence: machine learning method evidence used in automatic assertion (ECO:0008004)